L-methionine biosynthesis via salvage pathway in Marinomonas aquimarina

Class: Amino-acid biosynthesis. Proteins placed by automatic annotation (unreviewed entries).

Sub-pathway: S-methyl-5-thio-alpha-D-ribose 1-phosphate from S-methyl-5'-thioadenosine (hydrolase route)
Step 1 of 2: adenosylhomocysteine nucleosidase (EC 3.2.2.9); methylthioadenosine nucleosidase (EC 3.2.2.16). Genes: mtnN (MAQ5080_03382, A0A1A8TPL5)
  S-methyl-5'-thioadenosine + H2O = 5-(methylsulfanyl)-D-ribose + adenine [RHEA:13617]
  5'-deoxyadenosine + H2O = 5-deoxy-D-ribose + adenine [RHEA:29859]
  S-adenosyl-L-homocysteine + H2O = S-(5-deoxy-D-ribos-5-yl)-L-homocysteine + adenine [RHEA:17805]
